Redox homeostasis > ascorbate-based redox regulation > ascorbate metabolism > L-galactose biosynthesis pathway > phosphomannose isomerase (PMI)
Lactuca sativa, MapMan bin assignment (PLAZA 5.0)

Identifier: 10.5.6.1.1
Parent bin: Redox homeostasis > ascorbate-based redox regulation > ascorbate metabolism > L-galactose biosynthesis pathway

Genes assigned to this bin (3):
- Lsat_1_v5_gn_3_79700
- Lsat_1_v5_gn_4_154001
- Lsat_1_v5_gn_6_7841
